Amino Acid Metabolism in Altererythrobacter xiamenensis CGMCC 1 12494
Subsystem of EMBL GEMs Altererythrobacter xiamenensis CGMCC 1 12494, a genome-scale metabolic model of Altererythrobacter xiamenensis CGMCC 1 12494. It holds 4 reactions and 5 genes.
The model file names no subsystems; reactions are grouped by the subsystem or pathway that their identifiers have in BiGG, VMH, KEGG or MetaCyc, so a group may be only a fragment of its pathway.

reaction | equation | compartment | EC | gene rule | PMID
L-alanine dehydrogenase | L-Alanine + H2O + Nicotinamide adenine dinucleotide → H+ + Nicotinamide adenine dinucleotide - reduced + Ammonium + Pyruvate | cytosol | 1.4.1.1 | WP_086438120.1 | -
Carboxyspermidine dehydrogenase | L-Aspartate 4-semialdehyde + H+ + Nicotinamide adenine dinucleotide phosphate - reduced + Putrescine → H2O + Nicotinamide adenine dinucleotide phosphate + Carboxyspermidine | cytosol | 1.5.1.43 | WP_086438312.1 | -
Carboxynorspermidine decarboxylase | H+ + Carboxyspermidine → CO2 + Spermidine | cytosol | 4.1.1.96 | WP_086438313.1 | -
Ornithine transacetylase | N2-Acetyl-L-ornithine + L-Glutamate ⇌ N-Acetyl-L-glutamate + Ornithine | cytosol | 2.3.1.35 | WP_086437983.1 or WP_086438373.1 | -